A KEGG organism pathway
Organism: Meyerozyma guilliermondii (Eukaryotes > Fungi > Ascomycetes > Pichiomycetes)
Derived from the reference map by orthology, which does not show that the pathway is active here.

Reaction sequence 1
1. Tetrahydrofolate <=> 5,10-Methylenetetrahydrofolate. 5,10-Methylenetetrahydrofolate + Glycine + H2O <=> Tetrahydrofolate + L-Serine (R00945, EC 2.1.2.1). Catalysed by glycine hydroxymethyltransferase: PGUG_05611, PGUG_02603.
2. 5,10-Methylenetetrahydrofolate <=> 5,10-Methenyltetrahydrofolate. 5,10-Methylenetetrahydrofolate + NADP+ <=> 5,10-Methenyltetrahydrofolate + NADPH (R01220, EC 1.5.1.5). Catalysed by methylenetetrahydrofolate dehydrogenase (NADP+) / methenyltetrahydrofolate cyclohydrolase / formyltetrahydrofolate synthetase: PGUG_04085, PGUG_01248. Alternatively: 5,10-Methylenetetrahydrofolate + NAD+ <=> 5,10-Methenyltetrahydrofolate + NADH (R01218, EC 1.5.1.15). Catalysed by methylenetetrahydrofolate dehydrogenase (NAD+): PGUG_00142.
3. 5,10-Methenyltetrahydrofolate <=> 10-Formyltetrahydrofolate. 5,10-Methenyltetrahydrofolate + H2O <=> 10-Formyltetrahydrofolate + H+ (R01655, EC 3.5.4.9). Catalysed by methylenetetrahydrofolate dehydrogenase (NADP+) / methenyltetrahydrofolate cyclohydrolase / formyltetrahydrofolate synthetase: PGUG_04085, PGUG_01248.
4. 10-Formyltetrahydrofolate <=> Tetrahydrofolate. Tetrahydrofolate + Formate + ATP <=> ADP + Orthophosphate + 10-Formyltetrahydrofolate (R00943, EC 6.3.4.3). Catalysed by methylenetetrahydrofolate dehydrogenase (NADP+) / methenyltetrahydrofolate cyclohydrolase / formyltetrahydrofolate synthetase: PGUG_04085, PGUG_01248.

Further reactions
  Tetrahydrofolate <=> 5,10-Methylenetetrahydrofolate. [Protein]-S8-aminomethyldihydrolipoyllysine + Tetrahydrofolate <=> Dihydrolipoylprotein + 5,10-Methylenetetrahydrofolate + Ammonia (R04125, EC 2.1.2.10). Catalysed by glycine cleavage system T protein (aminomethyltransferase): PGUG_05751.
  5,10-Methylenetetrahydrofolate => 5-Methyltetrahydrofolate. 5-Methyltetrahydrofolate + NADP+ <=> 5,10-Methylenetetrahydrofolate + NADPH + H+ (R01224, EC 1.5.1.53). Catalysed by methylenetetrahydrofolate reductase (NADPH): PGUG_04648, PGUG_01501.
  5,10-Methylenetetrahydrofolate <=> Dihydrofolate. dUMP + 5,10-Methylenetetrahydrofolate <=> Dihydrofolate + dTMP (R02101, EC 2.1.1.45). Catalysed by thymidylate synthase: PGUG_05333.
  Dihydrofolate <=> Tetrahydrofolate. Tetrahydrofolate + NAD+ <=> Dihydrofolate + NADH + H+ (R00936, EC 1.5.1.3). Catalysed by dihydrofolate reductase: PGUG_03856.
  Dihydrofolate <=> Tetrahydrofolate. Tetrahydrofolate + NADP+ <=> Dihydrofolate + NADPH + H+ (R00939, EC 1.5.1.3). Catalysed by dihydrofolate reductase: PGUG_03856.
  5,10-Methenyltetrahydrofolate => Folinic acid. Folinic acid <=> 5,10-Methenyltetrahydrofolate + H2O (R02300, EC 2.1.2.10). Catalysed by glycine cleavage system T protein (aminomethyltransferase): PGUG_05751.
  Folinic acid => 5,10-Methenyltetrahydrofolate. ATP + Folinic acid + H+ <=> ADP + Orthophosphate + 5,10-Methenyltetrahydrofolate (R02301, EC 6.3.3.2). Catalysed by 5-formyltetrahydrofolate cyclo-ligase: PGUG_05584.
  5,10-Methenyltetrahydrofolate => Tetrahydrofolate. 5'-Phosphoribosylglycinamide + 5,10-Methenyltetrahydrofolate + H2O <=> 5'-Phosphoribosyl-N-formylglycinamide + Tetrahydrofolate (R04326, EC 2.1.2.2). Catalysed by phosphoribosylglycinamide formyltransferase: PGUG_02911.
  10-Formyltetrahydrofolate => Tetrahydrofolate. L-Methionyl-tRNA + 10-Formyltetrahydrofolate <=> Tetrahydrofolate + N-Formylmethionyl-tRNA (R03940, EC 2.1.2.9). Catalysed by methionyl-tRNA formyltransferase: PGUG_04823.
  10-Formyltetrahydrofolate <=> Tetrahydrofolate. 10-Formyltetrahydrofolate + 5'-Phosphoribosylglycinamide <=> Tetrahydrofolate + 5'-Phosphoribosyl-N-formylglycinamide (R04325, EC 2.1.2.2). Catalysed by phosphoribosylglycinamide formyltransferase: PGUG_02911.
  10-Formyltetrahydrofolate <=> Tetrahydrofolate. 10-Formyltetrahydrofolate + 1-(5'-Phosphoribosyl)-5-amino-4-imidazolecarboxamide <=> Tetrahydrofolate + 1-(5'-Phosphoribosyl)-5-formamido-4-imidazolecarboxamide (R04560, EC 2.1.2.3). Catalysed by phosphoribosylaminoimidazolecarboxamide formyltransferase / IMP cyclohydrolase: PGUG_03817.
  Folate => Tetrahydrofolate. Tetrahydrofolate + 2 NAD+ <=> Folate + 2 NADH + 2 H+ (R00937, EC 1.5.1.3). Catalysed by dihydrofolate reductase: PGUG_03856.
  Folate => Tetrahydrofolate. Tetrahydrofolate + 2 NADP+ <=> Folate + 2 NADPH + 2 H+ (R00940, EC 1.5.1.3). Catalysed by dihydrofolate reductase: PGUG_03856.
  Folate <=> Dihydrofolate. Dihydrofolate + NAD+ <=> Folate + NADH + H+ (R02235, EC 1.5.1.3). Catalysed by dihydrofolate reductase: PGUG_03856.
  Folate <=> Dihydrofolate. Dihydrofolate + NADP+ <=> Folate + NADPH + H+ (R02236, EC 1.5.1.3). Catalysed by dihydrofolate reductase: PGUG_03856.

This pathway is One carbon pool by folate - Meyerozyma guilliermondii.
KEGG pathway pgu00670
Class: Metabolism > Metabolism of cofactors and vitamins

Modules complete in this genome
  C1-unit interconversion, eukaryotes (M00141)
  Cysteine biosynthesis, homocysteine + serine => cysteine (M00338)
  Glycine cleavage system (M00621)
